Glycerophospholipid metabolism in Paraburkholderia fungorum (part 2 of 2)
Subsystem of Paraburkholderia_fungorum_MAG_05_testmultiplegenomes (TheMEMOLab/SalmonMicrobialGenomeAtlas_SMGA), a genome-scale metabolic model of Paraburkholderia fungorum. It holds 149 reactions and 30 genes.

77. isopentadecanoyl-Phosphatidylglycerophosphate phosphohydrolase
   H2O + Phosphatidylglycerophosphate (13-methyltetradecanoyl, iso-C15) → Phosphatidylglycerol (13-methyltetradecanoyl, iso-C15) + phosphate  (cytosol)
   Genes: Paraburkholderia_fungorum_MAG_05__testmultiplegenomes.RAST.CDS.3130

78. isohexadecanoyl-CDPdiacylglycerolsn-glycerol-3-phosphate 3-phosphatidyltransferase
   CDP-1,2-diisohexadecanoylglycerol (14-methyl-pentadecanoyl, iso-C16) + Glycerol 3-phosphate → CMP + H+ + Phosphatidylglycerophosphate (14-methylpentadecanoyl, iso-C16)  (cytosol)
   Genes: Paraburkholderia_fungorum_MAG_05__testmultiplegenomes.RAST.CDS.4439

79. isohexadecanoyl-Phosphatidylglycerophosphate phosphohydrolase
   H2O + Phosphatidylglycerophosphate (14-methylpentadecanoyl, iso-C16) → Phosphatidylglycerol (14-methylpentadecanoyl, iso-C16) + phosphate  (cytosol)
   Genes: Paraburkholderia_fungorum_MAG_05__testmultiplegenomes.RAST.CDS.3130

80. isoheptadecanoyl-CDPdiacylglycerolsn-glycerol-3-phosphate 3-phosphatidyltransferase
   CDP-1,2-diisoheptadecanoylglycerol (15-methyl-hexadecanoyl, iso-C17) + Glycerol 3-phosphate → CMP + H+ + Phosphatidylglycerophosphate (15-methyl-hexadecanoyl, iso-C17)  (cytosol)
   Genes: Paraburkholderia_fungorum_MAG_05__testmultiplegenomes.RAST.CDS.4439

81. isoheptadecanoyl-Phosphatidylglycerophosphate phosphohydrolase
   H2O + Phosphatidylglycerophosphate (15-methyl-hexadecanoyl, iso-C17) → Phosphatidylglycerol (15-methyl-hexadecanoyl, iso-C17) + phosphate  (cytosol)
   Genes: Paraburkholderia_fungorum_MAG_05__testmultiplegenomes.RAST.CDS.3130

82. Phosphatidylserine syntase (n-C18:0), EC 2.7.8.8
   CDP-1,2-dioctadecanoylglycerol + L-serine → CMP + H+ + phosphatidylserine (dioctadecanoyl, n-C18:0)  (cytosol)
   Genes: Paraburkholderia_fungorum_MAG_05__testmultiplegenomes.RAST.CDS.8345

83. Phosphatidylserine decarboxylase (n-C18:0), EC 4.1.1.65
   H+ + phosphatidylserine (dioctadecanoyl, n-C18:0) → CO2 + phosphatidylethanolamine (dioctadecanoyl, n-C18:0)  (cytosol)
   Genes: Paraburkholderia_fungorum_MAG_05__testmultiplegenomes.RAST.CDS.8346

84. diacylglycerol kinase (n-C18:1)
   1,2-Diacyl-sn-glycerol (dioctadec-11-enoyl, n-C18:1) + ATP → ADP + H+ + 1,2-dioctadec-11-enoyl-sn-glycerol 3-phosphate  (cytosol)
   Genes: Paraburkholderia_fungorum_MAG_05__testmultiplegenomes.RAST.CDS.8357

85. Glycerophosphodiester Phosphodiesterase (Glycerophosphocholine), EC 3.1.4.2, 3.1.4.46
   sn-Glycero-3-phosphocholine + H2O → Choline + Glycerol 3-phosphate + H+  (cytosol)
   Genes: Paraburkholderia_fungorum_MAG_05__testmultiplegenomes.RAST.CDS.5241

86. Glycerophosphodiester phosphodiesterase (Glycerophosphoserine), EC 3.1.4.46
   Glycerophosphoserine + H2O → Glycerol 3-phosphate + H+ + L-serine  (cytosol)
   Genes: Paraburkholderia_fungorum_MAG_05__testmultiplegenomes.RAST.CDS.5241

87. anteisopentadecanoyl-CDPdiacylglycerol-serine O-phosphatidyltransferase
   CDP-1,2-dianteisopentadecanoylglycerol (12-methyl-tetradecanoyl, anteiso-C15) + L-serine → CMP + H+ + Phosphatidylserine (12-methyl-tetradecanoyl, anteiso-C15)  (cytosol)
   Genes: Paraburkholderia_fungorum_MAG_05__testmultiplegenomes.RAST.CDS.8345

88. anteisopentadecanoyl-phosphatidylserine decarboxylase
   H+ + Phosphatidylserine (12-methyl-tetradecanoyl, anteiso-C15) → CO2 + Phosphatidylethanolamine (12-methyl-tetradecanoyl, anteiso-C15)  (cytosol)
   Genes: Paraburkholderia_fungorum_MAG_05__testmultiplegenomes.RAST.CDS.8346

89. anteisoheptadecanoyl-CDPdiacylglycerol-serine O-phosphatidyltransferase
   CDP-1,2-dianteisoheptadecanoylglycerol (14-methyl-hexadecanoyl, anteiso-C17) + L-serine → CMP + H+ + Phosphatidylserine (14-methyl-hexadecanoyl, anteiso-C17)  (cytosol)
   Genes: Paraburkholderia_fungorum_MAG_05__testmultiplegenomes.RAST.CDS.8345

90. anteisoheptadecanoyl-phosphatidylserine decarboxylase
   H+ + Phosphatidylserine (14-methyl-hexadecanoyl, anteiso-C17) → CO2 + Phosphatidylethanolamine (14-methyl-hexadecanoyl, anteiso-C17)  (cytosol)
   Genes: Paraburkholderia_fungorum_MAG_05__testmultiplegenomes.RAST.CDS.8346

91. isotetradecanoyl-CDPdiacylglycerol-serine O-phosphatidyltransferase
   CDP-1,2-diisotetradecanoylglycerol (12-methyl-tridecanoyl, iso-C14) + L-serine → CMP + H+ + Phosphatidylserine (12-methyl-tridecanoyl, iso-C14)  (cytosol)
   Genes: Paraburkholderia_fungorum_MAG_05__testmultiplegenomes.RAST.CDS.8345

92. isotetradecanoyl-phosphatidylserine decarboxylase
   H+ + Phosphatidylserine (12-methyl-tridecanoyl, iso-C14) → CO2 + Phosphatidylethanolamine (12-methyl-tridecanoyl, iso-C14)  (cytosol)
   Genes: Paraburkholderia_fungorum_MAG_05__testmultiplegenomes.RAST.CDS.8346

93. isopentadecanoyl-CDPdiacylglycerol-serine O-phosphatidyltransferase
   CDP-1,2-diisopentadecanoylglycerol (13-methyl-tetradecanoyl, iso-C15) + L-serine → CMP + H+ + Phosphatidylserine (13-methyl-tetradecanoyl, iso-C15)  (cytosol)
   Genes: Paraburkholderia_fungorum_MAG_05__testmultiplegenomes.RAST.CDS.8345

94. isopentadecanoyl-phosphatidylserine decarboxylase
   H+ + Phosphatidylserine (13-methyl-tetradecanoyl, iso-C15) → CO2 + Phosphatidylethanolamine (13-methyl-tetradecanoyl, iso-C15)  (cytosol)
   Genes: Paraburkholderia_fungorum_MAG_05__testmultiplegenomes.RAST.CDS.8346

95. isohexadecanoyl-CDPdiacylglycerol-serine O-phosphatidyltransferase
   CDP-1,2-diisohexadecanoylglycerol (14-methyl-pentadecanoyl, iso-C16) + L-serine → CMP + H+ + Phosphatidylserine (14-methyl-pentadecanoyl, iso-C16)  (cytosol)
   Genes: Paraburkholderia_fungorum_MAG_05__testmultiplegenomes.RAST.CDS.8345

96. isohexadecanoyl-phosphatidylserine decarboxylase
   H+ + Phosphatidylserine (14-methyl-pentadecanoyl, iso-C16) → CO2 + Phosphatidylethanolamine (14-methyl-pentadecanoyl, iso-C16)  (cytosol)
   Genes: Paraburkholderia_fungorum_MAG_05__testmultiplegenomes.RAST.CDS.8346

97. isoheptadecanoyl-CDPdiacylglycerol-serine O-phosphatidyltransferase
   CDP-1,2-diisoheptadecanoylglycerol (15-methyl-hexadecanoyl, iso-C17) + L-serine → CMP + H+ + Phosphatidylserine (15-methyl-hexadecanoyl, iso-C17)  (cytosol)
   Genes: Paraburkholderia_fungorum_MAG_05__testmultiplegenomes.RAST.CDS.8345

98. isoheptadecanoyl-phosphatidylserine decarboxylase
   H+ + Phosphatidylserine (15-methyl-hexadecanoyl, iso-C17) → CO2 + Phosphatidylethanolamine (15-methyl-hexadecanoyl, iso-C17)  (cytosol)
   Genes: Paraburkholderia_fungorum_MAG_05__testmultiplegenomes.RAST.CDS.8346

99. anteisoheptadecanoyl-Diacylglycerol kinase
   1,2-Dianteisoheptadecanoyl-sn-glycerol + ATP → ADP + H+ + 1,2-dianteisoheptadecanoyl-sn-glycerol 3-phosphate (14-methyl-hexadecanoyl, anteiso-C17)  (cytosol)
   Genes: Paraburkholderia_fungorum_MAG_05__testmultiplegenomes.RAST.CDS.8357

100. anteisoheptadecanoyl-phosphatidate cytidylyltransferase
   CTP + H+ + 1,2-dianteisoheptadecanoyl-sn-glycerol 3-phosphate (14-methyl-hexadecanoyl, anteiso-C17) → CDP-1,2-dianteisoheptadecanoylglycerol (14-methyl-hexadecanoyl, anteiso-C17) + Diphosphate  (cytosol)
   Genes: Paraburkholderia_fungorum_MAG_05__testmultiplegenomes.RAST.CDS.722

101. anteisopentadecanoyl-Diacylglycerol kinase
   1,2-Dianteisopentadecanoyl-sn-glycerol + ATP → ADP + H+ + 1,2-dianteisopentadecanoyl-sn-glycerol 3-phosphate (12-methyl-tetradecanoyl, anteiso-C15)  (cytosol)
   Genes: Paraburkholderia_fungorum_MAG_05__testmultiplegenomes.RAST.CDS.8357

102. anteisopentadecanoyl-phosphatidate cytidylyltransferase
   CTP + H+ + 1,2-dianteisopentadecanoyl-sn-glycerol 3-phosphate (12-methyl-tetradecanoyl, anteiso-C15) → CDP-1,2-dianteisopentadecanoylglycerol (12-methyl-tetradecanoyl, anteiso-C15) + Diphosphate  (cytosol)
   Genes: Paraburkholderia_fungorum_MAG_05__testmultiplegenomes.RAST.CDS.722

103. isoheptadecanoyl-Diacylglycerol kinase
   1,2-Diisoheptadecanoyl-sn-glycerol + ATP → ADP + H+ + 1,2-diisoheptadecanoyl-sn-glycerol 3-phosphate (15-methyl-hexadecanoyl, iso-C17)  (cytosol)
   Genes: Paraburkholderia_fungorum_MAG_05__testmultiplegenomes.RAST.CDS.8357

104. isoheptadecanoyl-phosphatidate cytidylyltransferase
   CTP + H+ + 1,2-diisoheptadecanoyl-sn-glycerol 3-phosphate (15-methyl-hexadecanoyl, iso-C17) → CDP-1,2-diisoheptadecanoylglycerol (15-methyl-hexadecanoyl, iso-C17) + Diphosphate  (cytosol)
   Genes: Paraburkholderia_fungorum_MAG_05__testmultiplegenomes.RAST.CDS.722

105. isohexadecanoyl-Diacylglycerol kinase
   1,2-Diisohexadecanoyl-sn-glycerol + ATP → ADP + H+ + 1,2-diisohexadecanoyl-sn-glycerol 3-phosphate (14-methyl-pentadecanoyl, iso-C16)  (cytosol)
   Genes: Paraburkholderia_fungorum_MAG_05__testmultiplegenomes.RAST.CDS.8357

106. isohexadecanoyl-phosphatidate cytidylyltransferase
   CTP + H+ + 1,2-diisohexadecanoyl-sn-glycerol 3-phosphate (14-methyl-pentadecanoyl, iso-C16) → CDP-1,2-diisohexadecanoylglycerol (14-methyl-pentadecanoyl, iso-C16) + Diphosphate  (cytosol)
   Genes: Paraburkholderia_fungorum_MAG_05__testmultiplegenomes.RAST.CDS.722

107. isopentadecanoyl-Diacylglycerol kinase
   1,2-Diisopentadecanoyl-sn-glycerol + ATP → ADP + H+ + 1,2-diisopentadecanoyl-sn-glycerol 3-phosphate (13-methyl-tetradecanoyl, iso-C15)  (cytosol)
   Genes: Paraburkholderia_fungorum_MAG_05__testmultiplegenomes.RAST.CDS.8357

108. isopentadecanoyl-phosphatidate cytidylyltransferase
   CTP + H+ + 1,2-diisopentadecanoyl-sn-glycerol 3-phosphate (13-methyl-tetradecanoyl, iso-C15) → CDP-1,2-diisopentadecanoylglycerol (13-methyl-tetradecanoyl, iso-C15) + Diphosphate  (cytosol)
   Genes: Paraburkholderia_fungorum_MAG_05__testmultiplegenomes.RAST.CDS.722

109. isotetradecanoyl-Diacylglycerol kinase
   1,2-Diisotetradecanoyl-sn-glycerol + ATP → ADP + H+ + 1,2-diisotetradecanoyl-sn-glycerol 3-phosphate (12-methyl-tridecanoyl, iso-C14)  (cytosol)
   Genes: Paraburkholderia_fungorum_MAG_05__testmultiplegenomes.RAST.CDS.8357

110. isotetradecanoyl-phosphatidate cytidylyltransferase
   CTP + H+ + 1,2-diisotetradecanoyl-sn-glycerol 3-phosphate (12-methyl-tridecanoyl, iso-C14) → CDP-1,2-diisotetradecanoylglycerol (12-methyl-tridecanoyl, iso-C14) + Diphosphate  (cytosol)
   Genes: Paraburkholderia_fungorum_MAG_05__testmultiplegenomes.RAST.CDS.722

111. Lysophospholipase L1 (2-acylglycerophosphotidate, n-C14:0)
   1-tetradecanoyl-sn-glycerol 3-phosphate + H2O → Glycerol 3-phosphate + H+ + tetradecanoate (n-C14:0)  (cytosol)
   Genes: Paraburkholderia_fungorum_MAG_05__testmultiplegenomes.RAST.CDS.4225

112. Lysophospholipase L1 (2-acylglycerophosphotidate, n-C16:1)
   1-hexadec-9-enoyl-sn-glycerol 3-phosphate + H2O → Glycerol 3-phosphate + H+ + Hexadecenoate (n-C16:1)  (cytosol)
   Genes: Paraburkholderia_fungorum_MAG_05__testmultiplegenomes.RAST.CDS.4225

113. Lysophospholipase L1 (2-acylglycerophosphotidate, n-C18:0)
   1-octadecanoyl-sn-glycerol 3-phosphate + H2O → Glycerol 3-phosphate + H+ + octadecanoate (n-C18:0)  (cytosol)
   Genes: Paraburkholderia_fungorum_MAG_05__testmultiplegenomes.RAST.CDS.4225

114. Lysophospholipase L1 (2-acylglycerophosphotidate, n-C18:1)
   1-octadec-11-enoyl-sn-glycerol 3-phosphate + H2O → Glycerol 3-phosphate + H+ + octadecenoate (n-C18:1)  (cytosol)
   Genes: Paraburkholderia_fungorum_MAG_05__testmultiplegenomes.RAST.CDS.4225

115. Lysophospholipase L1 (2-acylglycerophosphoethanolamine, n-C12:0)
   1-Acyl-sn-glycero-3-phosphoethanolamine (n-C12:0) + H2O → laurate + sn-Glycero-3-phosphoethanolamine + H+  (cytosol)
   Genes: Paraburkholderia_fungorum_MAG_05__testmultiplegenomes.RAST.CDS.4225

116. Glycerophosphodiester phosphodiesterase (Glycerophosphoethanolamine), EC 3.1.4.2, 3.1.4.46
   sn-Glycero-3-phosphoethanolamine + H2O → Ethanolamine + Glycerol 3-phosphate + H+  (cytosol)
   Genes: Paraburkholderia_fungorum_MAG_05__testmultiplegenomes.RAST.CDS.5241

117. Lysophospholipase L1 (2-acylglycerophosphoethanolamine, n-C14:0)
   1-Acyl-sn-glycero-3-phosphoethanolamine (n-C14:0) + H2O → sn-Glycero-3-phosphoethanolamine + H+ + tetradecanoate (n-C14:0)  (cytosol)
   Genes: Paraburkholderia_fungorum_MAG_05__testmultiplegenomes.RAST.CDS.4225

118. Lysophospholipase L1 (2-acylglycerophosphoethanolamine, n-C14:1)
   1-Acyl-sn-glycero-3-phosphoethanolamine (n-C14:1) + H2O → sn-Glycero-3-phosphoethanolamine + H+ + tetradecenoate (n-C14:1)  (cytosol)
   Genes: Paraburkholderia_fungorum_MAG_05__testmultiplegenomes.RAST.CDS.4225

119. Lysophospholipase L1 (2-acylglycerophosphoethanolamine, n-C16:0)
   1-Acyl-sn-glycero-3-phosphoethanolamine (n-C16:0) + H2O → sn-Glycero-3-phosphoethanolamine + H+ + Hexadecanoate (n-C16:0)  (cytosol)
   Genes: Paraburkholderia_fungorum_MAG_05__testmultiplegenomes.RAST.CDS.4225

120. Lysophospholipase L1 (2-acylglycerophosphoethanolamine, n-C16:1)
   1-Acyl-sn-glycero-3-phosphoethanolamine (n-C16:1) + H2O → sn-Glycero-3-phosphoethanolamine + H+ + Hexadecenoate (n-C16:1)  (cytosol)
   Genes: Paraburkholderia_fungorum_MAG_05__testmultiplegenomes.RAST.CDS.4225

121. Lysophospholipase L1 (2-acylglycerophosphoglycerol, n-C12:0)
   1-Acyl-sn-glycero-3-phosphoglycerol (n-C12:0) + H2O → laurate + Glycerophosphoglycerol + H+  (cytosol)
   Genes: Paraburkholderia_fungorum_MAG_05__testmultiplegenomes.RAST.CDS.4225

122. Glycerophosphodiester phosphodiesterase (Glycerophosphoglycerol), EC 3.1.4.46
   Glycerophosphoglycerol + H2O → Glycerol 3-phosphate + Glycerol + H+  (cytosol)
   Genes: Paraburkholderia_fungorum_MAG_05__testmultiplegenomes.RAST.CDS.5241

123. Lysophospholipase L1 (2-acylglycerophosphoglycerol, n-C14:0)
   1-Acyl-sn-glycero-3-phosphoglycerol (n-C14:0) + H2O → Glycerophosphoglycerol + H+ + tetradecanoate (n-C14:0)  (cytosol)
   Genes: Paraburkholderia_fungorum_MAG_05__testmultiplegenomes.RAST.CDS.4225

124. Lysophospholipase L1 (2-acylglycerophosphoglycerol, n-C14:1)
   1-Acyl-sn-glycero-3-phosphoglycerol (n-C14:1) + H2O → Glycerophosphoglycerol + H+ + tetradecenoate (n-C14:1)  (cytosol)
   Genes: Paraburkholderia_fungorum_MAG_05__testmultiplegenomes.RAST.CDS.4225

125. Lysophospholipase L1 (2-acylglycerophosphoglycerol, n-C16:0)
   1-Acyl-sn-glycero-3-phosphoglycerol (n-C16:0) + H2O → Glycerophosphoglycerol + H+ + Hexadecanoate (n-C16:0)  (cytosol)
   Genes: Paraburkholderia_fungorum_MAG_05__testmultiplegenomes.RAST.CDS.4225

126. Lysophospholipase L1 (2-acylglycerophosphoglycerol, n-C16:1)
   1-Acyl-sn-glycero-3-phosphoglycerol (n-C16:1) + H2O → Glycerophosphoglycerol + H+ + Hexadecenoate (n-C16:1)  (cytosol)
   Genes: Paraburkholderia_fungorum_MAG_05__testmultiplegenomes.RAST.CDS.4225

127. Lysophospholipase L1 (2-acylglycerophosphoglycerol, n-C18:0)
   1-Acyl-sn-glycero-3-phosphoglycerol (n-C18:0) + H2O → Glycerophosphoglycerol + H+ + octadecanoate (n-C18:0)  (cytosol)
   Genes: Paraburkholderia_fungorum_MAG_05__testmultiplegenomes.RAST.CDS.4225

128. Lysophospholipase L1 (2-acylglycerophosphoglycerol, n-C18:1)
   1-Acyl-sn-glycero-3-phosphoglycerol (n-C18:1) + H2O → Glycerophosphoglycerol + H+ + octadecenoate (n-C18:1)  (cytosol)
   Genes: Paraburkholderia_fungorum_MAG_05__testmultiplegenomes.RAST.CDS.4225

129. Lysophospholipase L2 (2-acylglycerophosphotidate, n-C12:0), EC 3.1.1.5
   2-dodecanoyl-sn-glycerol 3-phosphate + H2O → laurate + Glycerol 3-phosphate + 2 H+  (cytosol)
   Genes: Paraburkholderia_fungorum_MAG_05__testmultiplegenomes.RAST.CDS.4225

130. Lysophospholipase L2 (2-acylglycerophosphotidate, n-C14:0), EC 3.1.1.5
   2-tetradecanoyl-sn-glycerol 3-phosphate + H2O → Glycerol 3-phosphate + 2 H+ + tetradecanoate (n-C14:0)  (cytosol)
   Genes: Paraburkholderia_fungorum_MAG_05__testmultiplegenomes.RAST.CDS.4225

131. Lysophospholipase L2 (2-acylglycerophosphotidate, n-C14:1), EC 3.1.1.5
   2-tetradec-7-enoyl-sn-glycerol 3-phosphate + H2O → Glycerol 3-phosphate + 2 H+ + tetradecenoate (n-C14:1)  (cytosol)
   Genes: Paraburkholderia_fungorum_MAG_05__testmultiplegenomes.RAST.CDS.4225

132. Lysophospholipase L2 (2-acylglycerophosphotidate, n-C16:0), EC 3.1.1.5
   2-hexadecanoyl-sn-glycerol 3-phosphate + H2O → Glycerol 3-phosphate + 2 H+ + Hexadecanoate (n-C16:0)  (cytosol)
   Genes: Paraburkholderia_fungorum_MAG_05__testmultiplegenomes.RAST.CDS.4225

133. Lysophospholipase L2 (2-acylglycerophosphotidate, n-C16:1)
   2-hexadec-9-enoyl-sn-glycerol 3-phosphate + H2O → Glycerol 3-phosphate + 2 H+ + Hexadecenoate (n-C16:1)  (cytosol)
   Genes: Paraburkholderia_fungorum_MAG_05__testmultiplegenomes.RAST.CDS.4225

134. Lysophospholipase L2 (2-acylglycerophosphotidate, n-C18:1)
   2-octadec-11-enoyl-sn-glycerol 3-phosphate + H2O → Glycerol 3-phosphate + 2 H+ + octadecenoate (n-C18:1)  (cytosol)
   Genes: Paraburkholderia_fungorum_MAG_05__testmultiplegenomes.RAST.CDS.4225

135. Lysophospholipase L2 (2-acylglycerophosphoethanolamine, n-C12:0)
   2-Acyl-sn-glycero-3-phosphoethanolamine (n-C12:0) + H2O → laurate + sn-Glycero-3-phosphoethanolamine + H+  (cytosol)
   Genes: Paraburkholderia_fungorum_MAG_05__testmultiplegenomes.RAST.CDS.4225

136. Lysophospholipase L2 (2-acylglycerophosphoethanolamine, n-C14:0)
   2-Acyl-sn-glycero-3-phosphoethanolamine (n-C14:0) + H2O → sn-Glycero-3-phosphoethanolamine + H+ + tetradecanoate (n-C14:0)  (cytosol)
   Genes: Paraburkholderia_fungorum_MAG_05__testmultiplegenomes.RAST.CDS.4225

137. Lysophospholipase L2 (2-acylglycerophosphoethanolamine, n-C14:1)
   2-Acyl-sn-glycero-3-phosphoethanolamine (n-C14:1) + H2O → sn-Glycero-3-phosphoethanolamine + H+ + tetradecenoate (n-C14:1)  (cytosol)
   Genes: Paraburkholderia_fungorum_MAG_05__testmultiplegenomes.RAST.CDS.4225

138. Lysophospholipase L2 (2-acylglycerophosphoethanolamine, n-C16:0), EC 3.1.1.5
   2-Acyl-sn-glycero-3-phosphoethanolamine (n-C16:0) + H2O → sn-Glycero-3-phosphoethanolamine + H+ + Hexadecanoate (n-C16:0)  (cytosol)
   Genes: Paraburkholderia_fungorum_MAG_05__testmultiplegenomes.RAST.CDS.4225

139. Lysophospholipase L2 (2-acylglycerophosphoethanolamine, n-C16:1)
   2-Acyl-sn-glycero-3-phosphoethanolamine (n-C16:1) + H2O → sn-Glycero-3-phosphoethanolamine + H+ + Hexadecenoate (n-C16:1)  (cytosol)
   Genes: Paraburkholderia_fungorum_MAG_05__testmultiplegenomes.RAST.CDS.4225

140. Lysophospholipase L2 (2-acylglycerophosphoethanolamine, n-C18:0), EC 3.1.1.5
   2-Acyl-sn-glycero-3-phosphoethanolamine (n-C18:0) + H2O → sn-Glycero-3-phosphoethanolamine + H+ + octadecanoate (n-C18:0)  (cytosol)
   Genes: Paraburkholderia_fungorum_MAG_05__testmultiplegenomes.RAST.CDS.4225

141. Lysophospholipase L2 (2-acylglycerophosphoethanolamine, n-C18:1)
   2-Acyl-sn-glycero-3-phosphoethanolamine (n-C18:1) + H2O → sn-Glycero-3-phosphoethanolamine + H+ + octadecenoate (n-C18:1)  (cytosol)
   Genes: Paraburkholderia_fungorum_MAG_05__testmultiplegenomes.RAST.CDS.4225

142. Lysophospholipase L2 (2-acylglycerophosphoglycerol, n-C12:0)
   2-Acyl-sn-glycero-3-phosphoglycerol (n-C12:0) + H2O → laurate + Glycerophosphoglycerol + H+  (cytosol)
   Genes: Paraburkholderia_fungorum_MAG_05__testmultiplegenomes.RAST.CDS.4225

143. Lysophospholipase L2 (2-acylglycerophosphoglycerol, n-C14:0)
   2-Acyl-sn-glycero-3-phosphoglycerol (n-C14:0) + H2O → Glycerophosphoglycerol + H+ + tetradecanoate (n-C14:0)  (cytosol)
   Genes: Paraburkholderia_fungorum_MAG_05__testmultiplegenomes.RAST.CDS.4225

144. Lysophospholipase L2 (2-acylglycerophosphoglycerol, n-C14:1)
   2-Acyl-sn-glycero-3-phosphoglycerol (n-C14:1) + H2O → Glycerophosphoglycerol + H+ + tetradecenoate (n-C14:1)  (cytosol)
   Genes: Paraburkholderia_fungorum_MAG_05__testmultiplegenomes.RAST.CDS.4225

145. Lysophospholipase L2 (2-acylglycerophosphoglycerol, n-C16:0)
   2-Acyl-sn-glycero-3-phosphoglycerol (n-C16:0) + H2O → Glycerophosphoglycerol + H+ + Hexadecanoate (n-C16:0)  (cytosol)
   Genes: Paraburkholderia_fungorum_MAG_05__testmultiplegenomes.RAST.CDS.4225

146. Lysophospholipase L2 (2-acylglycerophosphoglycerol, n-C16:1)
   2-Acyl-sn-glycero-3-phosphoglycerol (n-C16:1) + H2O → Glycerophosphoglycerol + H+ + Hexadecenoate (n-C16:1)  (cytosol)
   Genes: Paraburkholderia_fungorum_MAG_05__testmultiplegenomes.RAST.CDS.4225

147. Lysophospholipase L2 (2-acylglycerophosphoglycerol, n-C18:0)
   2-Acyl-sn-glycero-3-phosphoglycerol (n-C18:0) + H2O → Glycerophosphoglycerol + H+ + octadecanoate (n-C18:0)  (cytosol)
   Genes: Paraburkholderia_fungorum_MAG_05__testmultiplegenomes.RAST.CDS.4225

148. Lysophospholipase L2 (2-acylglycerophosphoglycerol, n-C18:1)
   2-Acyl-sn-glycero-3-phosphoglycerol (n-C18:1) + H2O → Glycerophosphoglycerol + H+ + octadecenoate (n-C18:1)  (cytosol)
   Genes: Paraburkholderia_fungorum_MAG_05__testmultiplegenomes.RAST.CDS.4225

149. Malonyl-ACP synthase
   Acetoacetyl-ACP + CO2 + CoA → Acetyl-CoA + H+ + Malonyl-[acyl-carrier protein]  (cytosol)
   Genes: Paraburkholderia_fungorum_MAG_05__testmultiplegenomes.RAST.CDS.7598 or Paraburkholderia_fungorum_MAG_05__testmultiplegenomes.RAST.CDS.4412 or Paraburkholderia_fungorum_MAG_05__testmultiplegenomes.RAST.CDS.7604 or Paraburkholderia_fungorum_MAG_05__testmultiplegenomes.RAST.CDS.2775 or Paraburkholderia_fungorum_MAG_05__testmultiplegenomes.RAST.CDS.2781